Glycolysis / Gluconeogenesis in Acinetobacter geminorum
Subsystem of 2730922.3 (emmamglass/ProbioticsAndWomensHealth), a genome-scale metabolic model of Acinetobacter geminorum. It holds 25 reactions and 55 genes.
The model file names no subsystems; reactions are grouped by the subsystem or pathway that their identifiers have in BiGG, VMH, KEGG or MetaCyc, so a group may be only a fragment of its pathway.
Identifiers like salx:SALLE_v1c03860 are KEGG genes, often of other species, which seem to stand in for this genome's matching genes.

1. Phosphoglucomutase (rxn33867_c), EC 5.4.2.2, 5.4.2.5
   Glucose-1-phosphate <=> D-glucose-6-phosphate  (cytosol)
   Genes: salx:SALLE_v1c03860 or acw:A0J50_13085

2. Glucose-6-Phosphate Isomerase (rxn34220_c), EC 5.1.3.15, 5.3.1.9
   D-glucose-6-phosphate <=> beta-D-Glucose 6-phosphate  (cytosol)
   Genes: xsa:SB85_13350 or abx:ABK1_0102 or splb:SFPGR_17730 or stem:CLM74_21050

3. Glucose-6-Phosphate Isomerase (rxn33486_c), EC 5.3.1.9
   beta-D-Glucose 6-phosphate <=> D-fructose-6-phosphate  (cytosol)
   Genes: abx:ABK1_0102

4. Glucokinase (rxn33404_c), EC 2.7.1.1, 2.7.1.2
   ATP + beta-D-Glucose <=> ADP + H+ + beta-D-Glucose 6-phosphate  (cytosol)
   Genes: acw:A0J50_04140

5. ALCOHOL-DEHYDROG-RXN (rxn38034_c), EC 1.1.1.1, 1.1.1.71
   Ethanol + NAD <=> Acetaldehyde + NADH + H+  (cytosol)
   Genes: nic:DSQ20_07550 or reh:H16_B1699 or bxe:Bxe_B2518 or acc:BDGL_001145 or aswu:HUW51_13725 or bcg:BCG9842_B1741 or acc:BDGL_002166 or acc:BDGL_001524 or acc:BDGL_001584 or aby:p3ABAYE0024 or hya:HY04AAS1_1631 or bul:BW21_1944 or rpe:RPE_2019

6. Aldehyde Dehydrogenase, Putative (Aldh) (rxn31362_c), EC 1.2.1.3, 1.2.1.5
   H2O + NAD + Acetaldehyde <=> NADH + Acetate + 2 H+  (cytosol)
   Genes: sld:T261_0279 or bxe:Bxe_A0172

7. Aldehyde Dehydrogenase, Putative / Antiquitin, Putative (rxn31363_c), EC 1.2.1.3, 1.2.1.4, 1.2.1.5
   H2O + NADP + Acetaldehyde <=> NADPH + Acetate + 2 H+  (cytosol)
   Genes: acw:A0J50_06630

8. Acetyl-Coa Synthetase (rxn30338_c), EC 6.2.1.1
   ATP + CoA + Acetate => PPi + AMP + Acetyl-CoA + H+  (cytosol)
   Genes: acw:A0J50_17160 or alc:OTEC02_00880

9. DIHYDLIPACETRANS-RXN (rxn38077_c), EC 2.3.1.12
   Dihydrolipoamide + Acetyl-CoA <=> S-Acetyldihydrolipoamide + CoA  (cytosol)
   Genes: abz:ABZJ_01902 or nou:Natoc_0874 or vmo:VMUT_1161 or acc:BDGL_002793 or dca:Desca_0775

10. 2-(alpha-Hydroxyethyl)thiamine diphosphate:lipoamide (rxn34254_c), EC 1.2.4.1
   Lipoamide + 2-Hydroxyethyl-ThPP <=> TPP + S-Acetyldihydrolipoamide  (cytosol)
   Genes: acc:BDGL_002794 or ppd:Ppro_1027

11. pyruvate dehydrogenase E1 component alpha subunit (rxn31361_c), EC 1.2.4.1, 2.2.1.6, 4.1.1.1
   Pyruvate + TPP + H+ => CO2 + 2-Hydroxyethyl-ThPP  (cytosol)
   Genes: alc:OTEC02_14095 or acc:BDGL_002794 or ppd:Ppro_1027 or acc:BDGL_003454 or acc:BDGL_003453

12. Itp:Oxaloacetate Carboxy-Lyase (Adding Itp; Phosphoenolpyruvate-Forming) (rxn00519_c), EC 4.1.1.32
   Oxaloacetate + ITP => CO2 + Phosphoenolpyruvate + IDP  (cytosol)
   Genes: tbm:BK010_04020 or tbz:BK011_03200 or acw:A0J50_03995

13. Gtp:Oxaloacetate Carboxy-Lyase (Adding Gtp;Phosphoenolpyruvate-Forming) (rxn00305_c), EC 4.1.1.32
   Oxaloacetate + GTP <=> CO2 + GDP + Phosphoenolpyruvate  (cytosol)
   Genes: tbm:BK010_04020 or tbz:BK011_03200 or acw:A0J50_03995

14. 14-3-2-protein (rxn37953_c), EC 4.2.1.11
   2-Phospho-D-glycerate <=> H2O + Phosphoenolpyruvate  (cytosol)
   Genes: acc:BDGL_001377

15. D-fructose 1,6-diphosphatase (rxn30665_c), EC 3.1.3.11
   1,6-di-O-phosphonato-beta-D-fructofuranose + H2O <=> Phosphate + 6-O-phosphonato-beta-D-fructofuranose  (cytosol)
   Genes: acw:A0J50_04390

16. RXN-6182 (rxn38399_c), EC 5.3.1.9
   6-O-phosphonato-alpha-D-glucopyranose <=> 6-O-phosphonato-beta-D-fructofuranose  (cytosol)
   Genes: abx:ABK1_0102

17. ATP:alpha-D-glucose 6-phosphotransferase (rxn38359_c), EC 2.7.1.1, 2.7.1.2
   ATP + ALPHA-D-GLUCOSE <=> ADP + H+ + 6-O-phosphonato-alpha-D-glucopyranose  (cytosol)
   Genes: acw:A0J50_04140

18. Aldose 1-epimerase (rxn34185_c), EC 5.1.3.3
   D-Glucose <=> beta-D-Glucose  (cytosol)
   Genes: abc:ACICU_00926

19. Enzyme N6-(Dihydrolipoyl)Lysine:Nad+ Oxidoreductase; Dihydrolipoyl Dehydrogenase (rxn31329_c), EC 1.8.1.4
   NAD + Dihydrolipoamide-E <=> NADH + H+ + Enzyme N6-(lipoyl)lysine  (cytosol)
   Genes: chrz:CO230_06695 or acc:BDGL_001064 or acc:BDGL_002147 or acw:A0J50_02540

20. 1,6-Diphosphofructose aldolase (rxn38097_c), EC 4.1.2.13
   1,6-di-O-phosphonato-beta-D-fructofuranose <=> Glycerone-phosphate + Glyceraldehyde3-phosphate  (cytosol)
   Genes: acc:BDGL_000935

21. Triosephosphate Isomerase (rxn33035_c), EC 5.3.1.1
   Glyceraldehyde3-phosphate <=> Glycerone-phosphate  (cytosol)
   Genes: acw:A0J50_15840

22. D-glyceraldehyde 3-phosphate:NADP+ oxidoreductase (rxn00779_c), EC 1.2.1.9
   Glyceraldehyde3-phosphate + H2O + NADP <=> NADPH + 2 H+ + 3-Phosphoglycerate  (cytosol)
   Genes: acc:BDGL_003401

23. 3-PGK (rxn38257_c), EC 2.7.2.3
   3-Phosphoglycerate + ATP <=> 1,3-Bisphospho-D-glycerate + ADP  (cytosol)
   Genes: acw:A0J50_09670 or dsd:GD606_04755

24. 3-phosphoglyceraldehyde dehydrogenase (rxn38113_c), EC 1.2.1.12, 1.2.1.59
   NAD + Phosphate + Glyceraldehyde3-phosphate <=> NADH + H+ + 1,3-Bisphospho-D-glycerate  (cytosol)
   Genes: acc:BDGL_000427 or xyk:GT347_12830 or acc:BDGL_001971

25. 2-Phospho-D-glycerate 2,3-phosphomutase (rxn35234_c), EC 5.4.2.1, 5.4.2.11, 5.4.2.12
   3-Phosphoglycerate <=> 2-Phospho-D-glycerate  (cytosol)
   Genes: alc:OTEC02_17605 or hyc:E5678_13495